Organism: Rubritalea squalenifaciens DSM 18772. Proteins placed by automatic annotation (unreviewed entries).

Member: glycine hydroxymethyltransferase (EC 2.1.2.1). Genes: glyA (SAMN02745181_2375, A0A1M6LEL9)
  (6R)-5,10-methylene-5,6,7,8-tetrahydrofolate + glycine + H2O = (6S)-5,6,7,8-tetrahydrofolate + L-serine [RHEA:15481]
Member: methylenetetrahydrofolate reductase (NADH) (EC 1.5.1.54); methylenetetrahydrofolate reductase [NAD(P)H] (EC 1.5.1.20). Genes: SAMN02745181_2523 (A0A1M6LW61)
  (6S)-5-methyl-5,6,7,8-tetrahydrofolate + NAD(+) = (6R)-5,10-methylene-5,6,7,8-tetrahydrofolate + NADH + H(+) [RHEA:19821]
Member: formate--tetrahydrofolate ligase (EC 6.3.4.3). Genes: fhs (SAMN02745181_3562, A0A1M6R6Y0)
  (6S)-5,6,7,8-tetrahydrofolate + formate + ATP = (6R)-10-formyltetrahydrofolate + ADP + phosphate [RHEA:20221]
Member: methylenetetrahydrofolate dehydrogenase (NADP(+)) (EC 1.5.1.5); methenyltetrahydrofolate cyclohydrolase (EC 3.5.4.9). Genes: folD (SAMN02745181_2302, A0A1M6L5X1)
  (6R)-5,10-methylene-5,6,7,8-tetrahydrofolate + NADP(+) = (6R)-5,10-methenyltetrahydrofolate + NADPH [RHEA:22812]
  (6R)-5,10-methenyltetrahydrofolate + H2O = (6R)-10-formyltetrahydrofolate + H(+) [RHEA:23700]

Pathway: tetrahydrofolate interconversion (one-carbon metabolism) in Rubritalea squalenifaciens DSM 18772.
